MapMan bin: Protein modification > lipidation > Cys-linked prenylation
Species: Oryza sativa Kitaake
Database: MapMan bin assignment (PLAZA 5.0)
Identifier: 18.3.2
Parent bin: Protein modification > lipidation
Child terms with annotated genes: Protein modification > lipidation > Cys-linked prenylation > type-I protein prenyltransferase heterodimer (3); Protein modification > lipidation > Cys-linked prenylation > farnesyl-L-cysteine lyase (FLCY) (1)

Protein modification > lipidation > Cys-linked prenylation > type-I protein prenyltransferase heterodimer (3):
OsKitaake01g034600, OsKitaake01g317400, OsKitaake09g163700

Protein modification > lipidation > Cys-linked prenylation > farnesyl-L-cysteine lyase (FLCY) (1):
OsKitaake04g322100
